L-methionine biosynthesis via salvage pathway in Hallella colorans

Class: Amino-acid biosynthesis. Proteins placed by automatic annotation (unreviewed entries).

Other members. Genes: C7379_11544 (A0A2U0U4T0)
